Organism: Pseudomonas protegens CHA0. Proteins placed by automatic annotation (unreviewed entries).

Other members. Genes: treZ (PFLCHA0_c29320, A0A2C9EM17)

Pathway: trehalose biosynthesis (glycan biosynthesis) in Pseudomonas protegens CHA0.
